Ribosome 50S subunit in Nitrosococcus halophilus Nc 4

Genome GCF_000024725.1 (Gammaproteobacteria); 33 of 33 orthologous groups present.

- RplA, Ribosomal protein L1 (COG0081): NHAL_RS11575 (WP_013033324.1, 231 aa)
- RplB, Ribosomal protein L2 (COG0090): NHAL_RS11640 (WP_013033336.1, 273 aa)
- RplC, Ribosomal protein L3 (COG0087): NHAL_RS11625 (WP_013033333.1, 216 aa)
- RplD, Ribosomal protein L4 (COG0088): NHAL_RS11630 (WP_238985514.1, 191 aa)
- RplE, Ribosomal protein L5 (COG0094): NHAL_RS11685 (WP_013033345.1, 179 aa)
- RplF, Ribosomal protein L6P/L9E (COG0097): NHAL_RS11700 (WP_013033348.1, 177 aa)
- RplI, Ribosomal protein L9 (COG0359): NHAL_RS17105 (WP_013034400.1, 150 aa)
- RplJ, Ribosomal protein L10 (COG0244): NHAL_RS11580 (WP_041354911.1, 175 aa)
- RplK, Ribosomal protein L11 (COG0080): NHAL_RS11570 (WP_013033323.1, 143 aa)
- RplL, Ribosomal protein L7/L12 (COG0222): NHAL_RS11585 (WP_013033326.1, 127 aa)
- RplM, Ribosomal protein L13 (COG0102): NHAL_RS16865 (WP_013034350.1, 142 aa)
- RplN, Ribosomal protein L14 (COG0093): NHAL_RS11675 (WP_013033343.1, 122 aa)
- RplO, Ribosomal protein L15 (COG0200): NHAL_RS11720 (WP_013033352.1, 144 aa)
- RplP, Ribosomal protein L16/L10AE (COG0197): NHAL_RS11660 (WP_013033340.1, 137 aa)
- RplQ, Ribosomal protein L17 (COG0203): NHAL_RS11750 (WP_013033359.1, 126 aa)
- RplR, Ribosomal protein L18 (COG0256): NHAL_RS11705 (WP_013033349.1, 117 aa)
- RplS, Ribosomal protein L19 (COG0335): NHAL_RS04560 (WP_013031995.1, 115 aa)
- RplT, Ribosomal protein L20 (COG0292): NHAL_RS15565 (WP_013034106.1, 119 aa)
- RplU, Ribosomal protein L21 (COG0261): NHAL_RS00385 (WP_013031192.1, 104 aa)
- RplV, Ribosomal protein L22 (COG0091): NHAL_RS11650 (WP_013033338.1, 110 aa)
- RplW, Ribosomal protein L23 (COG0089): NHAL_RS11635 (WP_013033335.1, 98 aa)
- RplX, Ribosomal protein L24 (COG0198): NHAL_RS11680 (WP_013033344.1, 106 aa)
- RplY, Ribosomal protein L25 (general stress protein Ctc) (COG1825): NHAL_RS19020 (WP_013034781.1, 211 aa)
- RpmA, Ribosomal protein L27 (COG0211): NHAL_RS00380 (WP_013031191.1, 85 aa)
- RpmB, Ribosomal protein L28 (COG0227): NHAL_RS02760 (WP_013031641.1, 78 aa)
- RpmC, Ribosomal protein L29 (COG0255): NHAL_RS11665 (WP_013033341.1, 64 aa)
- RpmD, Ribosomal protein L30/L7E (COG1841): NHAL_RS11715 (WP_013033351.1, 63 aa)
- RpmE, Ribosomal protein L31 (COG0254): NHAL_RS18890 (WP_013034756.1, 68 aa)
- RpmF, Ribosomal protein L32 (COG0333): NHAL_RS15115 (WP_013034015.1, 65 aa)
- RpmG, Ribosomal protein L33 (COG0267): NHAL_RS02755 (WP_013031640.1, 51 aa)
- RpmH, Ribosomal protein L34 (COG0230): NHAL_RS20770 (WP_013034820.1, 44 aa)
- RpmI, Ribosomal protein L35 (COG0291): NHAL_RS15570 (WP_013034107.1, 65 aa)
- RpmJ, Ribosomal protein L36 (COG0257): NHAL_RS20495 (WP_013033354.1, 37 aa)
